Organism: Melghirimyces thermohalophilus. Proteins placed by automatic annotation (unreviewed entries).

Member: D-alanine--D-alanine ligase (EC 6.3.2.4). Genes: ddl (SAMN04488112_104145, A0A1G6JQY1)
  2 D-alanine + ATP = D-alanyl-D-alanine + ADP + phosphate + H(+) [RHEA:11224]
Member: UDP-N-acetylmuramate dehydrogenase (EC 1.3.1.98). Genes: murB (SAMN04488112_101183, A0A1G6HS93)
  UDP-N-acetyl-alpha-D-muramate + NADP(+) = UDP-N-acetyl-3-O-(1-carboxyvinyl)-alpha-D-glucosamine + NADPH + H(+) [RHEA:12248]
Member: glutamate racemase (EC 5.1.1.3). Genes: murI (SAMN04488112_104157, A0A1G6JRV3)
  L-glutamate = D-glutamate [RHEA:12813]
Member: UDP-N-acetylmuramoyl-L-alanine--D-glutamate ligase (EC 6.3.2.9). Genes: murD (SAMN04488112_101180, A0A1G6HS49)
  UDP-N-acetyl-alpha-D-muramoyl-L-alanine + D-glutamate + ATP = UDP-N-acetyl-alpha-D-muramoyl-L-alanyl-D-glutamate + ADP + phosphate + H(+) [RHEA:16429]
Member: UDP-N-acetylglucosamine 1-carboxyvinyltransferase (EC 2.5.1.7). Genes: murA (SAMN04488112_101184, A0A1G6HSA3), murA (SAMN04488112_10977, A0A1G6M9X7), murA (SAMN04488112_109119, A0A1G6MD30)
  phosphoenolpyruvate + UDP-N-acetyl-alpha-D-glucosamine = UDP-N-acetyl-3-O-(1-carboxyvinyl)-alpha-D-glucosamine + phosphate [RHEA:18681]
Member: UDP-N-acetylmuramate--L-alanine ligase (EC 6.3.2.8). Genes: murC (SAMN04488112_104125, A0A1G6JNZ2)
  UDP-N-acetyl-alpha-D-muramate + L-alanine + ATP = UDP-N-acetyl-alpha-D-muramoyl-L-alanine + ADP + phosphate + H(+) [RHEA:23372]
Member: UDP-N-acetylmuramoyl-L-alanyl-D-glutamate--2,6-diaminopimelate ligase (EC 6.3.2.13). Genes: murE (SAMN04488112_101177, A0A1G6HQY8)
  UDP-N-acetyl-alpha-D-muramoyl-L-alanyl-D-glutamate + meso-2,6-diaminopimelate + ATP = UDP-N-acetyl-alpha-D-muramoyl-L-alanyl-gamma-D-glutamyl-meso-2,6-diaminopimelate + ADP + phosphate + H(+) [RHEA:23676]
Member: peptidoglycan glycosyltransferase (EC 2.4.99.28). Genes: rodA (SAMN04488112_10125, A0A1G6HKI4)
  [GlcNAc-(1->4)-Mur2Ac(oyl-L-Ala-gamma-D-Glu-L-Lys-D-Ala-D-Ala)](n)-di-trans,octa-cis-undecaprenyl diphosphate + beta-D-GlcNAc-(1->4)-Mur2Ac(oyl-L-Ala-gamma-D-Glu-L-Lys-D-Ala-D-Ala)-di-trans,octa-cis-undecaprenyl diphosphate = [GlcNAc-(1->4)-Mur2Ac(oyl-L-Ala-gamma-D-Glu-L-Lys-D-Ala-D-Ala)](n+1)-di-trans,octa-cis-undecaprenyl diphosphate + di-trans,octa-cis-undecaprenyl diphosphate + H(+) [RHEA:23708]
Member: UDP-N-acetylmuramoyl-tripeptide--D-alanyl-D-alanine ligase (EC 6.3.2.10). Genes: murF (SAMN04488112_101178, A0A1G6HR10), SAMN04488112_103207 (A0A1G6J745)
  D-alanyl-D-alanine + UDP-N-acetyl-alpha-D-muramoyl-L-alanyl-gamma-D-glutamyl-meso-2,6-diaminopimelate + ATP = UDP-N-acetyl-alpha-D-muramoyl-L-alanyl-gamma-D-glutamyl-meso-2,6-diaminopimeloyl-D-alanyl-D-alanine + ADP + phosphate + H(+) [RHEA:28374]
Member: phospho-N-acetylmuramoyl-pentapeptide-transferase (EC 2.7.8.13). Genes: mraY (SAMN04488112_101179, A0A1G6HQW5), mraY (SAMN04488112_106126, A0A1G6KRX3)
  UDP-N-acetyl-alpha-D-muramoyl-L-alanyl-gamma-D-glutamyl-meso-2,6-diaminopimeloyl-D-alanyl-D-alanine + di-trans,octa-cis-undecaprenyl phosphate = di-trans,octa-cis-undecaprenyl diphospho-N-acetyl-alpha-D-muramoyl-L-alanyl-D-glutamyl-meso-2,6-diaminopimeloyl-D-alanyl-D-alanine + UMP [RHEA:28386]
Member: undecaprenyldiphospho-muramoylpentapeptide beta-N-acetylglucosaminyltransferase (EC 2.4.1.227). Genes: murG (SAMN04488112_101182, A0A1G6HR93)
  di-trans,octa-cis-undecaprenyl diphospho-N-acetyl-alpha-D-muramoyl-L-alanyl-D-glutamyl-meso-2,6-diaminopimeloyl-D-alanyl-D-alanine + UDP-N-acetyl-alpha-D-glucosamine = di-trans,octa-cis-undecaprenyl diphospho-[N-acetyl-alpha-D-glucosaminyl-(1->4)]-N-acetyl-alpha-D-muramoyl-L-alanyl-D-glutamyl-meso-2,6-diaminopimeloyl-D-alanyl-D-alanine + UDP + H(+) [RHEA:31227]
Other members. Genes: SAMN04488112_10828 (A0A1G6LLT6), SAMN04488112_10850 (A0A1G6LPW2), murE (SAMN04488112_11141, A0A1G6MXR2), SAMN04488112_12418 (A0A1G6QWN3)

Pathway: peptidoglycan biosynthesis (cell wall biogenesis) in Melghirimyces thermohalophilus.
